Molybdopterin biosynthesis in Methylobacterium radiotolerans JCM 2831

Class: Cofactor biosynthesis. Proteins placed by automatic annotation (unreviewed entries).

Member: molybdopterin synthase (EC 2.8.1.12). Genes: Mrad2831_2260 (B1LWW8)
  2 [molybdopterin-synthase sulfur-carrier protein]-C-terminal-Gly-aminoethanethioate + cyclic pyranopterin phosphate + H2O = molybdopterin + 2 [molybdopterin-synthase sulfur-carrier protein]-C-terminal Gly-Gly + 2 H(+) [RHEA:26333]
Member: molybdopterin adenylyltransferase (EC 2.7.7.75). Genes: Mrad2831_2585 (B1M122)
  molybdopterin + ATP + H(+) = adenylyl-molybdopterin + diphosphate [RHEA:31331]
Member: molybdopterin molybdotransferase (EC 2.10.1.1). Genes: Mrad2831_5352 (B1LYB5), Mrad2831_2583 (B1M121), Mrad2831_3097 (B1M5P9), Mrad2831_6168 (B1M9B7), Mrad2831_6169 (B1M9B8), Mrad2831_6175 (B1M9C4)
  adenylyl-molybdopterin + molybdate = Mo-molybdopterin + AMP + H(+) [RHEA:35047]
Member: GTP 3',8-cyclase (EC 4.1.99.22). Genes: moaA (Mrad2831_3898, B1LZ30), moaA (Mrad2831_2586, B1M123)
  GTP + AH2 + S-adenosyl-L-methionine = (8S)-3',8-cyclo-7,8-dihydroguanosine 5'-triphosphate + 5'-deoxyadenosine + L-methionine + A + H(+) [RHEA:49576]
Member: cyclic pyranopterin monophosphate synthase (EC 4.6.1.17). Genes: moaC (Mrad2831_3098, B1M5Q0)
  (8S)-3',8-cyclo-7,8-dihydroguanosine 5'-triphosphate = cyclic pyranopterin phosphate + diphosphate [RHEA:49580]
Other members. Genes: Mrad2831_3468 (B1LTS6), Mrad2831_3678 (B1LW04)
